A KEGG organism pathway
Organism: Leptidea sinapis (Wood White) (Eukaryotes > Animals > Insects > Lepidoptera)
Derived from the reference map by orthology, which does not show that the pathway is active here.

## Interactions and regulation (reference wiring, genes placed by orthology)
por activates Wnt6 group (Wnt6, Wnt2, Wnt4, Wnt10, wg, 126978910 [WNT4], 126968448 [WNT5], 126971258 [WNT11]).
Wnt6 group activates fz4 group (fz4, fz2, fz, 126965242 [FZD9_10]) and arr.
arr binds fz4 group.
fz4 group acts indirectly on dsh.
dsh inhibits sgg.
dsh binds CkIIalpha/CkIIbeta.
sgg inhibits arm by phosphorylation.
arm activates pan.
pan induces expression of Myc, Jra, cycD/126973847 [CCND3] and 126971418 [MMP7].
Notum inhibits Wnt6 group.
Pka-C1 group (Pka-C1, 126970653 [PKA], 126970654 [PKA], 126970655 [PKA], 126979912 [PKA]) binds Psn.
Pka-C1 group inhibits sgg.
Pka-C1 group phosphorylates arm.
Psn activates arm.
CKIalpha binds arm.
126975066 [LZTS2] inhibits arm.
Tak1 phosphorylates nmo.
nmo inhibits pan by phosphorylation.
pont binds pan and arm.
Med activates pan.
nej binds pan.
shf inhibits Wnt6 group.
126972858 [BAMBI] activates arr and fz4 group by binding.
126972858 [BAMBI] activates dsh.
126969442 [SIAH1]/126970143 [SIAH1]/126970328 [SIAH1] binds 126966120 [CACYBP] and arm.
126966120 [CACYBP] binds SkpA.
SkpA binds ebi.
ebi ubiquitinates arm.
slmb ubiquitinates arm.
slmb binds SkpA.
SkpA binds Cul1.
Cul1 binds Roc1a.
CtBP inhibits pan.
Gro/126967533 [GRO] inhibits pan.
p120ctn inhibits pan.
Rho1 acts indirectly on bsk.
Rho1 dissociates from DAAM.
DAAM binds dsh.
dsh acts indirectly on Mtl/RhoL/Rac1.
dsh binds Vang and esn.
esn binds Vang.
Mtl/RhoL/Rac1 activates bsk.
126971258 [WNT11] activates fz4 group.
fz4 group binds Ror/126972640 [ROR1] and dnt/Drl-2.
126968448 [WNT5] activates fz4 group.
fz4 group acts indirectly on norpA/Plc21C.
norpA/Plc21C is linked to CaMKII, Cna/CanB and Pkc53E via Calcium cation.

## Genes
por (126971745): protein-serine O-palmitoleoyltransferase porcupine [K00181; EC 2.3.1.250]
wg (126979908): protein Wnt-1 [K03209]
126978910: protein Wnt-1-like [K00408]
126968448: protein Wnt-5b-like [K00444]
Wnt6 (126979914): protein Wnt-6 [K00445]
Wnt2 (126968414): protein Wnt-7b-like isoform X1 [K00572]
Wnt4 (126979919): protein Wnt-4 [K01064]
Wnt10 (126979911): protein Wnt-10a [K01357]
126971258: protein Wnt-11b-like isoform X1 [K01384]
Notum (126975320): palmitoleoyl-protein carboxylesterase NOTUM isoform X1 [K19882; EC 3.1.1.98]
shf (126968720): protein shifted isoform X1 [K01691]
dally (126965850): division abnormally delayed protein [K02306]
rk (126970792): lutropin-choriogonadotropic hormone receptor isoform X1 [K08399]
fz (126972790): frizzled-7 [K02432]
fz4 (126965963): frizzled-4-like isoform X1 [K02354]
fz2 (126976526): frizzled-2 [K02375]
126965242: frizzled-10-like [K02842]
arr (126975916): low-density lipoprotein receptor-related protein 6 [K03068]
126972858: BMP and activin membrane-bound inhibitor homolog [K10162]
dco (126969826): casein kinase I [K08960; EC 2.7.11.1]
dsh (126973315): segment polarity protein dishevelled homolog DVL-3 isoform X1 [K02353]
CkIIalpha (126966463): casein kinase II subunit alpha [K03097; EC 2.7.11.1]
CkIIbeta (126964688): casein kinase II subunit beta isoform X1 [K03115]
sgg (126974100): glycogen synthase kinase-3 beta-like isoform X1 [K03083; EC 2.7.11.26]
arm (126966487): armadillo segment polarity protein isoform X1 [K02105]
CKIalpha (126977280): casein kinase I-like isoform X1 [K08957; EC 2.7.11.1]
pan (126970087): protein pangolin, isoforms A/H/I/S isoform X1 [K04491]
126975066: leucine zipper putative tumor suppressor 2 homolog isoform X1 [K26471]
CtBP (126977264): C-terminal-binding protein [K04496; EC 1.1.1.428]
126967533: protein groucho-like isoform X1 [K04497]
Gro (126973080): protein groucho-like [K04497]
p120ctn (126970079): catenin delta-2 isoform X1 [K23491]
nej (126977146): histone acetyltransferase p300-like [K04498; EC 2.3.1.48]
pont (126970568): ruvB-like helicase 1 [K04499; EC 5.6.2.4]
Med (126970407): mothers against decapentaplegic homolog 4 [K04501]
Smox (126968324): mothers against decapentaplegic homolog 3 [K23605]
Tak1 (126977464): mitogen-activated protein kinase kinase kinase 7 [K04427; EC 2.7.11.25]
nmo (126974866): LOW QUALITY PROTEIN: serine/threonine-protein kinase NLK [K04468; EC 2.7.11.24]
Myc (126976619): myc proto-oncogene protein [K04377]
Jra (126978009): transcription factor JunD [K04448]
cycD (126970563): G1/S-specific cyclin-D2-like [K10151]
126973847: G1/S-specific cyclin-D3 [K10152]
126971418: 72 kDa type IV collagenase-like [K01397; EC 3.4.24.23]
Psn (126972343): presenilin-1 isoform X1 [K04505; EC 3.4.23.-]
126970653: cAMP-dependent protein kinase catalytic subunit alpha-like [K04345; EC 2.7.11.11]
126970654: cAMP-dependent protein kinase catalytic subunit alpha-like [K04345; EC 2.7.11.11]
126970655: cAMP-dependent protein kinase catalytic subunit 1-like [K04345; EC 2.7.11.11]
Pka-C1 (126975082): cAMP-dependent protein kinase catalytic subunit 1 [K04345; EC 2.7.11.11]
126979912: cAMP-dependent protein kinase catalytic subunit 1-like [K04345; EC 2.7.11.11]
126969442: probable E3 ubiquitin-protein ligase sinah [K04506; EC 2.3.2.27]
126970143: E3 ubiquitin-protein ligase SIAH1A-like [K04506; EC 2.3.2.27]
126970328: uncharacterized protein LOC126970328 [K04506; EC 2.3.2.27]
126966120: calcyclin-binding protein [K04507]
SkpA (126973724): S-phase kinase-associated protein 1 [K03094]
ebi (126971290): LOW QUALITY PROTEIN: F-box-like/WD repeat-containing protein TBL1X [K04508]
slmb (126973318): F-box/WD repeat-containing protein 11 [K03362]
Cul1 (126971360): cullin-1 [K03347]
Roc1a (126973728): RING-box protein 1A [K03868; EC 2.3.2.32]
stan (126977046): protocadherin-like wing polarity protein stan isoform X1 [K04600]
Vang (126975063): vang-like protein 1 [K04510]
esn (126967690): protein prickle-like isoform X1 [K04511]
dgo (126965276): uncharacterized protein LOC126965276 [K21435]
DAAM (126974260): disheveled-associated activator of morphogenesis 1 isoform X1 [K04512]
Rho1 (126972041): ras-like GTP-binding protein Rho1 isoform X1 [K04513]
Mtl (126966883): ras-related C3 botulinum toxin substrate 1 [K04392]
RhoL (126971316): ras-like GTP-binding protein RhoL [K04392]
Rac1 (126978624): ras-related C3 botulinum toxin substrate 1 [K04392]
bsk (126965302): stress-activated protein kinase JNK isoform X1 [K04440; EC 2.7.11.24]
Ror (126971764): tyrosine-protein kinase transmembrane receptor Ror [K05122; EC 2.7.10.1]
126972640: tyrosine-protein kinase transmembrane receptor Ror-like isoform X1 [K05122; EC 2.7.10.1]
dnt (126971846): tyrosine-protein kinase Drl-like [K05128; EC 2.7.10.1]
Drl-2 (126976453): tyrosine-protein kinase Dnt [K05128; EC 2.7.10.1]
norpA (126964490): 1-phosphatidylinositol 4,5-bisphosphate phosphodiesterase isoform X1 [K05858; EC 3.1.4.11]
Plc21C (126971555): 1-phosphatidylinositol 4,5-bisphosphate phosphodiesterase classes I and II isoform X1 [K05858; EC 3.1.4.11]
CaMKII (126968280): calcium/calmodulin-dependent protein kinase type II alpha chain [K04515; EC 2.7.11.17]
Cna (126966851): serine/threonine-protein phosphatase 2B catalytic subunit 3-like [K04348; EC 3.1.3.16]
CanB (126971816): calcineurin subunit B type 2 isoform X1 [K06268]
Pkc53E (126972774): protein kinase C, brain isozyme [K02677; EC 2.7.11.13]

This pathway is Wnt signaling pathway - Leptidea sinapis (Wood White).
KEGG pathway lsin04310
Class: Environmental Information Processing > Signal transduction

Wnt proteins are secreted morphogens that are required for basic developmental processes, such as cell-fate specification, progenitor-cell proliferation and the control of asymmetric cell division, in many different species and organs. There are at least three different Wnt pathways: the canonical pathway, the planar cell polarity (PCP) pathway and the Wnt/Ca2+ pathway. In the canonical Wnt pathway, the major effect of Wnt ligand binding to its receptor is the stabilization of cytoplasmic beta-catenin through inhibition of the bea-catenin degradation complex. Beta-catenin is then free to enter the nucleus and activate Wnt-regulated genes through its interaction with TCF (T-cell factor) family transcription factors and concomitant recruitment of coactivators. Planar cell polarity (PCP) signaling leads to the activation of the small GTPases RHOA (RAS homologue gene-family member A) and RAC1, which activate the stress kinase JNK (Jun N-terminal kinase) and ROCK (RHO-associated coiled-coil-containing protein kinase 1) and leads to remodelling of the cytoskeleton and changes in cell adhesion and motility. WNT-Ca2+ signalling is mediated through G proteins and phospholipases and leads to transient increases in cytoplasmic free calcium that subsequently activate the kinase PKC (protein kinase C) and CAMKII (calcium calmodulin mediated kinase II) and the phosphatase calcineurin.
